# Protein homeostasis > ubiquitin-proteasome system > ubiquitin-fold protein conjugation > SUMO conjugation (sumoylation) > SUMO E3 ligase activities > E3 ligase (SIZ1)

Organism: Utricularia gibba
Source: MapMan bin assignment (PLAZA 5.0)

Genes assigned to this bin (2):
- unitig_46.g18231
- unitig_747.g22006

Identifier: 19.2.2.2.4.1
Parent bin: Protein homeostasis > ubiquitin-proteasome system > ubiquitin-fold protein conjugation > SUMO conjugation (sumoylation) > SUMO E3 ligase activities
